D-alanine biosynthesis in Bacteroides faecalis

Class: Amino-acid biosynthesis. Proteins placed by automatic annotation (unreviewed entries).

Sub-pathway: D-alanine from L-alanine
Step 1 of 1: alanine racemase (EC 5.1.1.1). Genes: KGMB02408_39470 (A0A401LZN5)
  L-alanine = D-alanine [RHEA:20249]
